Brast03G183600 targets
Brachypodium stacei, PlantRegMap

Method: promoter motif matches that lie in conserved elements or pass the FunTFBS conservation filter

Targets with a functional binding site (FunTFBS) (369):
Brast08G205600, Brast10G028100, Brast03G100100, Brast07G229600, Brast02G124300, Brast01G173100, Brast05G239900, Brast02G267600, Brast09G232700, Brast04G241100, Brast03G170000, Brast05G177200, Brast04G238400, Brast08G228300, Brast01G382900, Brast09G216200, Brast04G114100, Brast08G070200, Brast04G170400, Brast03G249700, Brast02G260100, Brast08G221900, Brast02G056700, Brast04G115200, Brast01G056300,
Brast03G092500, Brast03G019700, Brast06G139200, Brast01G188900, Brast04G305700, Brast04G326300, Brast03G150600, Brast05G065400, Brast08G119400, Brast01G372100, Brast06G245800, Brast10G134900, Brast07G037000, Brast01G371700, Brast06G087500, Brast04G128400, Brast07G179600, Brast10G081300, Brast05G225700, Brast02G211200, Brast01G316200, Brast09G063200, Brast04G065600, Brast10G156100, Brast01G082500,
Brast01G311600, Brast01G350700, Brast09G174700, Brast09G040800, Brast02G373900, Brast02G086900, Brast09G019300, Brast06G038600, Brast10G121300, Brast10G137200, Brast07G109500, Brast10G120200, Brast02G102600, Brast03G308700, Brast03G048600, Brast01G209100, Brast08G026100, Brast08G234000, Brast03G045500, Brast04G303700, Brast04G083800, Brast04G123700, Brast02G317800, Brast02G235500, Brast04G246100,
Brast04G188600, Brast08G244300, Brast01G067700, Brast03G211400, Brast07G095100, Brast04G035100, Brast06G219400, Brast09G017500, Brast04G012600, Brast06G201800, Brast05G089400, Brast02G246700, Brast07G044200, Brast02G277300, Brast03G217500, Brast01G028000, Brast01G086600, Brast08G149600, Brast07G166800, Brast05G031300, Brast07G050900, Brast08G140000, Brast02G062200, Brast07G087900, Brast08G209700,
Brast01G073400, Brast03G025000, Brast10G091200, Brast04G293900, Brast02G350700, Brast04G028500, Brast04G256700, Brast02G139300, Brast09G064400, Brast04G183100, Brast03G036800, Brast01G214600, Brast09G174500, Brast02G202100, Brast09G201400, Brast06G058700, Brast03G064900, Brast01G046500, Brast04G015300, Brast01G398700, Brast03G110500, Brast08G244200, Brast07G220500, Brast07G181900, Brast01G273700,
Brast06G004800, Brast03G281700, Brast10G181400, Brast09G271000, Brast02G224300, Brast03G125100, Brast05G216500, Brast03G099400, Brast06G047900, Brast05G189500, Brast07G242100, Brast05G243000, Brast04G045300, Brast09G006000, Brast10G038500, Brast09G178900, Brast02G268900, Brast08G058200, Brast08G211100, Brast05G214900, Brast05G048900, Brast09G177400, Brast04G282000, Brast04G209800, Brast01G301200,
Brast02G201000, Brast01G311500, Brast04G192900, Brast08G247400, Brast02G394300, Brast03G117800, Brast05G059500, Brast04G005400, Brast07G035900, Brast04G200000, Brast08G249100, Brast04G154500, Brast07G024100, Brast03G209500, Brast01G295500, Brast02G368600, Brast03G151200, Brast04G133900, Brast07G245400, Brast07G209100, Brast09G118900, Brast06G064300, Brast02G333800, Brast03G063100, Brast02G309700,
Brast05G093000, Brast01G035500, Brast01G166800, Brast09G237000, Brast09G016400, Brast09G092400, Brast03G076600, Brast05G082600, Brast03G129100, Brast02G067900, Brast01G266900, Brast02G249800, Brast01G351400, Brast04G332200, Brast02G107700, Brast03G067800, Brast08G212000, Brast04G149900, Brast07G122300, Brast09G135700, Brast09G071300, Brast09G211200, Brast01G006800, Brast01G414800, Brast08G062700,
Brast03G214000, Brast09G261600, Brast07G029400, Brast08G048800, Brast04G053200, Brast04G089900, Brast08G014100, Brast05G080700, Brast04G293600, Brast06G070700, Brast03G275100, Brast05G294500, Brast04G240200, Brast03G158700, Brast02G075900, Brast04G020100, Brast01G162700, Brast04G282900, Brast08G170400, Brast08G227000, Brast01G129500, Brast10G062300, Brast07G037100, Brast10G083700, Brast03G220000,
Brast08G083900, Brast09G067300, Brast05G213300, Brast06G120100, Brast03G153200, Brast03G301000, Brast01G022100, Brast07G178200, Brast07G074300, Brast06G200100, Brast09G052500, Brast04G317800, Brast09G147200, Brast02G345000, Brast01G395200, Brast04G151700, Brast09G171200, Brast04G113400, Brast03G041000, Brast10G182100, Brast01G046700, Brast04G167200, Brast02G222300, Brast02G262200, Brast07G079700,
Brast02G343600, Brast04G313600, Brast09G171800, Brast01G309200, Brast09G119600, Brast02G193700, Brast04G124600, Brast01G256800, Brast01G148400, Brast06G219500, Brast03G070500, Brast01G335500, Brast07G218000, Brast01G261400, Brast04G187300, Brast09G241900, Brast08G115000, Brast06G196200, Brast04G174900, Brast06G060000, Brast04G062500, Brast04G302600, Brast07G134300, Brast07G112800, Brast09G270800,
Brast02G074800, Brast04G070100, Brast10G010700, Brast08G061700, Brast09G073300, Brast02G053800, Brast06G044000, Brast04G309400, Brast05G292100, Brast02G200300, Brast07G015200, Brast03G188700, Brast04G242000, Brast09G026400, Brast01G301900, Brast05G185900, Brast03G170500, Brast09G044700, Brast05G291600, Brast01G098100, Brast10G107000, Brast05G193100, Brast01G040100, Brast03G115900, Brast03G149400,
Brast03G242700, Brast08G162100, Brast07G089200, Brast09G187600, Brast04G095600, Brast01G289300, Brast01G388000, Brast10G132300, Brast10G113600, Brast08G056000, Brast01G277200, Brast06G122500, Brast06G231700, Brast05G037600, Brast01G245800, Brast03G156300, Brast09G083800, Brast09G186000, Brast08G221700, Brast02G381500, Brast07G143000, Brast03G125600, Brast10G103000, Brast09G127200, Brast04G009000,
Brast04G336600, Brast02G329500, Brast02G056600, Brast10G194300, Brast06G047800, Brast04G081700, Brast07G055300, Brast02G287000, Brast09G137600, Brast06G127500, Brast05G095000, Brast05G251800, Brast05G002900, Brast02G248600, Brast05G010100, Brast01G410500, Brast08G250200, Brast04G207200, Brast10G016700, Brast03G268400, Brast07G163100, Brast10G035900, Brast02G092700, Brast02G065500, Brast01G072300,
Brast02G253900, Brast09G036600, Brast08G094100, Brast08G187300, Brast10G085400, Brast10G178100, Brast03G099800, Brast01G292100, Brast01G187100, Brast07G003500, Brast08G190300, Brast07G178800, Brast10G018600, Brast10G020400, Brast01G213000, Brast09G251700, Brast05G189200, Brast05G189300, Brast09G066500

Targets with a motif in a conserved element (750):
Brast01G007700, Brast01G008800, Brast01G018600, Brast01G019700, Brast01G022600, Brast01G025800, Brast01G029100, Brast01G029400, Brast01G029500, Brast01G034200, Brast01G035800, Brast01G035900, Brast01G036200, Brast01G036700, Brast01G037200, Brast01G038700, Brast01G039700, Brast01G047000, Brast01G050400, Brast01G051200, Brast01G052500, Brast01G053800, Brast01G059100, Brast01G060400, Brast01G061200,
Brast01G061700, Brast01G061800, Brast01G064100, Brast01G064500, Brast01G064800, Brast01G066800, Brast01G067100, Brast01G067500, Brast01G068500, Brast01G069000, Brast01G069300, Brast01G070800, Brast01G071700, Brast01G075700, Brast01G084800, Brast01G085700, Brast01G087400, Brast01G088100, Brast01G092600, Brast01G093000, Brast01G096100, Brast01G098900, Brast01G099800, Brast01G101900, Brast01G104000,
Brast01G106500, Brast01G109400, Brast01G124200, Brast01G126300, Brast01G138100, Brast01G139500, Brast01G142300, Brast01G146000, Brast01G146400, Brast01G147900, Brast01G149600, Brast01G153000, Brast01G157600, Brast01G165500, Brast01G168200, Brast01G170300, Brast01G171800, Brast01G173000, Brast01G178500, Brast01G180300, Brast01G184600, Brast01G184800, Brast01G185100, Brast01G189900, Brast01G192300,
Brast01G198600, Brast01G201500, Brast01G203200, Brast01G205500, Brast01G210700, Brast01G210900, Brast01G212500, Brast01G216300, Brast01G217000, Brast01G219300, Brast01G231300, Brast01G235600, Brast01G240700, Brast01G241100, Brast01G246700, Brast01G251500, Brast01G251600, Brast01G253600, Brast01G255900, Brast01G256400, Brast01G258900, Brast01G260600, Brast01G265500, Brast01G275300, Brast01G277300,
Brast01G285400, Brast01G294300, Brast01G298100, Brast01G298500, Brast01G301300, Brast01G304300, Brast01G304600, Brast01G306200, Brast01G307900, Brast01G309700, Brast01G310300, Brast01G310400, Brast01G311400, Brast01G315300, Brast01G327700, Brast01G333900, Brast01G340000, Brast01G341300, Brast01G342200, Brast01G343400, Brast01G344700, Brast01G355000, Brast01G355100, Brast01G355300, Brast01G355500,
Brast01G357100, Brast01G359500, Brast01G360000, Brast01G363500, Brast01G366100, Brast01G368400, Brast01G370700, Brast01G380300, Brast01G385900, Brast01G386600, Brast01G387300, Brast01G393900, Brast01G394000, Brast01G395800, Brast01G396100, Brast01G396800, Brast01G400800, Brast01G403400, Brast01G406200, Brast01G406500, Brast02G003400, Brast02G007400, Brast02G010200, Brast02G010400, Brast02G010600,
Brast02G019400, Brast02G019800, Brast02G020900, Brast02G025000, Brast02G026200, Brast02G026300, Brast02G031600, Brast02G035400, Brast02G038100, Brast02G038200, Brast02G039000, Brast02G045000, Brast02G048500, Brast02G053100, Brast02G065800, Brast02G071300, Brast02G078100, Brast02G080900, Brast02G082300, Brast02G082400, Brast02G082900, Brast02G084500, Brast02G085500, Brast02G093500, Brast02G094000,
Brast02G101600, Brast02G103600, Brast02G104300, Brast02G104400, Brast02G105400, Brast02G109300, Brast02G111400, Brast02G115300, Brast02G119200, Brast02G124200, Brast02G125600, Brast02G128300, Brast02G131500, Brast02G132400, Brast02G144700, Brast02G148300, Brast02G149300, Brast02G149400, Brast02G156100, Brast02G157000, Brast02G160500, Brast02G162900, Brast02G163000, Brast02G164400, Brast02G166000,
Brast02G169700, Brast02G172100, Brast02G175200, Brast02G177700, Brast02G183400, Brast02G186300, Brast02G197300, Brast02G199900, Brast02G206800, Brast02G213900, Brast02G223800, Brast02G225200, Brast02G229300, Brast02G257500, Brast02G259000, Brast02G259100, Brast02G259600, Brast02G266200, Brast02G276600, Brast02G277800, Brast02G280100, Brast02G280800, Brast02G280900, Brast02G281200, Brast02G287700,
Brast02G293100, Brast02G294700, Brast02G299000, Brast02G301400, Brast02G302500, Brast02G303600, Brast02G304300, Brast02G305500, Brast02G311600, Brast02G313000, Brast02G314500, Brast02G315300, Brast02G316600, Brast02G318200, Brast02G320200, Brast02G332400, Brast02G332900, Brast02G333200, Brast02G342800, Brast02G344300, Brast02G345300, Brast02G345500, Brast02G359400, Brast02G361100, Brast02G366900,
Brast02G372900, Brast02G373500, Brast02G379600, Brast02G380400, Brast02G381700, Brast02G381900, Brast02G389200, Brast02G394500, Brast02G394600, Brast03G017200, Brast03G018200, Brast03G019200, Brast03G019800, Brast03G026500, Brast03G038500, Brast03G043500, Brast03G047100, Brast03G050600, Brast03G052100, Brast03G052800, Brast03G053200, Brast03G053300, Brast03G053700, Brast03G063800, Brast03G068700,
Brast03G074400, Brast03G074800, Brast03G080600, Brast03G096600, Brast03G098700, Brast03G098800, Brast03G113300, Brast03G117500, Brast03G124500, Brast03G125500, Brast03G133800, Brast03G137400, Brast03G137500, Brast03G148800, Brast03G152400, Brast03G160100, Brast03G162700, Brast03G168500, Brast03G171100, Brast03G182500, Brast03G185500, Brast03G188800, Brast03G189000, Brast03G190300, Brast03G196100,
Brast03G206300, Brast03G211800, Brast03G212600, Brast03G216200, Brast03G217400, Brast03G222200, Brast03G232600, Brast03G239500, Brast03G243400, Brast03G256500, Brast03G272600, Brast03G274100, Brast03G276600, Brast03G280100, Brast03G281200, Brast03G287400, Brast03G290000, Brast03G292500, Brast03G292600, Brast04G007600, Brast04G008600, Brast04G010400, Brast04G011000, Brast04G017400, Brast04G017700,
Brast04G018200, Brast04G020200, Brast04G021400, Brast04G023900, Brast04G026700, Brast04G026800, Brast04G029700, Brast04G029900, Brast04G035500, Brast04G039400, Brast04G041000, Brast04G041800, Brast04G045500, Brast04G045700, Brast04G047300, Brast04G051200, Brast04G057600, Brast04G059900, Brast04G060800, Brast04G068100, Brast04G072900, Brast04G083700, Brast04G084800, Brast04G091000, Brast04G091800,
Brast04G092800, Brast04G093800, Brast04G094200, Brast04G094400, Brast04G095300, Brast04G097200, Brast04G097800, Brast04G098000, Brast04G098600, Brast04G099700, Brast04G099900, Brast04G100800, Brast04G106900, Brast04G108900, Brast04G109000, Brast04G110800, Brast04G111400, Brast04G112800, Brast04G114300, Brast04G116100, Brast04G117000, Brast04G117600, Brast04G118200, Brast04G119200, Brast04G119400,
Brast04G121700, Brast04G128000, Brast04G128100, Brast04G130000, Brast04G135000, Brast04G137000, Brast04G138700, Brast04G141200, Brast04G141800, Brast04G147800, Brast04G157100, Brast04G160100, Brast04G161500, Brast04G173800, Brast04G179500, Brast04G184100, Brast04G188800, Brast04G189100, Brast04G189800, Brast04G189900, Brast04G192500, Brast04G198800, Brast04G206400, Brast04G210200, Brast04G210300,
Brast04G210600, Brast04G229500, Brast04G232300, Brast04G233900, Brast04G249200, Brast04G250200, Brast04G250600, Brast04G255300, Brast04G263400, Brast04G263600, Brast04G265000, Brast04G268600, Brast04G269300, Brast04G269500, Brast04G271300, Brast04G274100, Brast04G275300, Brast04G275400, Brast04G278600, Brast04G280800, Brast04G285700, Brast04G286200, Brast04G287700, Brast04G289800, Brast04G290400,
Brast04G300400, Brast04G301500, Brast04G303800, Brast04G312000, Brast04G318500, Brast04G322000, Brast04G322100, Brast04G325900, Brast04G328200, Brast04G331300, Brast04G334400, Brast04G334800, Brast04G340100, Brast05G003900, Brast05G006000, Brast05G009000, Brast05G018400, Brast05G018500, Brast05G025100, Brast05G040300, Brast05G050100, Brast05G051800, Brast05G055000, Brast05G061100, Brast05G062100,
Brast05G065100, Brast05G065600, Brast05G069100, Brast05G073500, Brast05G074500, Brast05G084300, Brast05G089000, Brast05G089700, Brast05G091600, Brast05G092900, Brast05G093100, Brast05G101400, Brast05G102200, Brast05G103600, Brast05G110600, Brast05G118400, Brast05G118700, Brast05G128900, Brast05G131800, Brast05G134200, Brast05G138800, Brast05G143100, Brast05G145800, Brast05G147500, Brast05G151300,
Brast05G151800, Brast05G155000, Brast05G155300, Brast05G158800, Brast05G159100, Brast05G160700, Brast05G162500, Brast05G162900, Brast05G164900, Brast05G169600, Brast05G171100, Brast05G176600, Brast05G177900, Brast05G179800, Brast05G179900, Brast05G181500, Brast05G184800, Brast05G184900, Brast05G187800, Brast05G193400, Brast05G195100, Brast05G196100, Brast05G199000, Brast05G207900, Brast05G208000,
Brast05G208100, Brast05G216200, Brast05G224400, Brast05G227500, Brast05G228600, Brast05G232400, Brast05G241200, Brast05G268700, Brast05G273100, Brast05G286300, Brast05G286900, Brast05G290600, Brast05G299900, Brast06G008600, Brast06G020400, Brast06G024900, Brast06G028000, Brast06G030000, Brast06G035500, Brast06G035600, Brast06G035700, Brast06G041900, Brast06G048900, Brast06G060600, Brast06G061300,
Brast06G066800, Brast06G074300, Brast06G084900, Brast06G087300, Brast06G094300, Brast06G097700, Brast06G102000, Brast06G108300, Brast06G108400, Brast06G114000, Brast06G117500, Brast06G124900, Brast06G127800, Brast06G131000, Brast06G135000, Brast06G136900, Brast06G142300, Brast06G143400, Brast06G143500, Brast06G146800, Brast06G150100, Brast06G151900, Brast06G152100, Brast06G152200, Brast06G164600,
Brast06G183600, Brast06G210300, Brast06G214200, Brast06G216000, Brast06G216100, Brast06G218300, Brast06G223900, Brast06G227400, Brast06G231400, Brast06G233500, Brast06G235100, Brast06G236900, Brast06G241200, Brast06G244700, Brast06G247200, Brast07G014000, Brast07G015600, Brast07G020600, Brast07G020700, Brast07G023800, Brast07G056800, Brast07G056900, Brast07G070600, Brast07G071000, Brast07G074800,
Brast07G075300, Brast07G078000, Brast07G079400, Brast07G085000, Brast07G085100, Brast07G086100, Brast07G089400, Brast07G103300, Brast07G116900, Brast07G118500, Brast07G124100, Brast07G127500, Brast07G130700, Brast07G141700, Brast07G145000, Brast07G155400, Brast07G175500, Brast07G193300, Brast07G196600, Brast07G201000, Brast07G202700, Brast07G208400, Brast07G217200, Brast07G217300, Brast07G220600,
Brast07G227100, Brast07G227200, Brast07G229100, Brast07G240800, Brast07G241400, Brast07G242400, Brast07G242500, Brast08G005200, Brast08G005600, Brast08G006300, Brast08G013300, Brast08G015500, Brast08G018800, Brast08G021500, Brast08G023100, Brast08G023500, Brast08G027700, Brast08G031700, Brast08G032700, Brast08G035000, Brast08G041700, Brast08G041900, Brast08G051800, Brast08G057500, Brast08G066000,
Brast08G072800, Brast08G073300, Brast08G078900, Brast08G080200, Brast08G089400, Brast08G093600, Brast08G100900, Brast08G104700, Brast08G112800, Brast08G124500, Brast08G126200, Brast08G126300, Brast08G130600, Brast08G130700, Brast08G134600, Brast08G139400, Brast08G143600, Brast08G151000, Brast08G157000, Brast08G169000, Brast08G179500, Brast08G182600, Brast08G183100, Brast08G191600, Brast08G193200,
Brast08G193500, Brast08G194700, Brast08G198900, Brast08G199900, Brast08G202100, Brast08G216100, Brast08G222000, Brast08G228100, Brast08G230800, Brast08G232200, Brast08G237900, Brast08G243200, Brast08G246200, Brast09G016500, Brast09G020800, Brast09G034600, Brast09G059900, Brast09G062300, Brast09G063000, Brast09G072700, Brast09G075800, Brast09G086400, Brast09G089300, Brast09G091500, Brast09G092200,
Brast09G110000, Brast09G113600, Brast09G122800, Brast09G122900, Brast09G130400, Brast09G132600, Brast09G136700, Brast09G139400, Brast09G147000, Brast09G151500, Brast09G157200, Brast09G159000, Brast09G161000, Brast09G161500, Brast09G170800, Brast09G174300, Brast09G174600, Brast09G178800, Brast09G181000, Brast09G184100, Brast09G197700, Brast09G229600, Brast09G237400, Brast09G238900, Brast09G240100,
Brast09G243400, Brast09G247800, Brast09G254500, Brast09G259300, Brast10G005700, Brast10G006800, Brast10G007900, Brast10G008600, Brast10G012300, Brast10G015000, Brast10G016100, Brast10G021100, Brast10G022600, Brast10G025500, Brast10G034400, Brast10G034500, Brast10G040200, Brast10G053000, Brast10G055900, Brast10G057000, Brast10G060800, Brast10G070200, Brast10G071100, Brast10G074300, Brast10G074400,
Brast10G077300, Brast10G077600, Brast10G080000, Brast10G084200, Brast10G084900, Brast10G096400, Brast10G100300, Brast10G101900, Brast10G108500, Brast10G115100, Brast10G115300, Brast10G118000, Brast10G131600, Brast10G134400, Brast10G159500, Brast10G159600, Brast10G163700, Brast10G164100, Brast10G165900, Brast10G178000, Brast10G179800, Brast10G180000, Brast10G187500, Brast10G187600, Brast10G192100
